Lipid metabolism > glycerolipid metabolism > phosphatidylethanolamine biosynthesis > CDP-ethanolamine pathway > serine decarboxylase
Chenopodium quinoa, MapMan bin assignment (MapMan store resource 546)

Identifier: 5.2.4.1.1
Parent bin: Lipid metabolism > glycerolipid metabolism > phosphatidylethanolamine biosynthesis > CDP-ethanolamine pathway

Genes assigned to this bin (6):
aur62039326-ra, aur62027868-ra, aur62013549-ra, aur62027867-ra, aur62026732-ra, aur62030245-ra
